Organism: Fasciolopsis buskii. Proteins placed by automatic annotation (unreviewed entries).

Other members. Genes: FBUS_03298 (A0A8E0S2U3)

Pathway: L-methionine biosynthesis via de novo pathway (amino-acid biosynthesis) in Fasciolopsis buskii.
